Phenylalanine metabolism in Rhodococcus opacus (strain B4)
Subsystem of Path2Models BMID000000141993, a genome-scale metabolic model of Rhodococcus opacus (strain B4). It holds 34 reactions and 201 genes.
The model assigns no subsystems; reactions are grouped by the KEGG pathway of their KEGG reaction, so a group may be only a fragment of its pathway. Arrows are two-way because the pipeline did not curate directions.

1. R04376, EC 1.13.11.16
   H(+) + 2-Hydroxy-6-oxonona-2,4-diene-1,9-dioate <-> dioxygen + 3-(2,3-dihydroxyphenyl)propanoate  (intracellular)
   Genes: ROP_70940 or ROP_pROB02_01950

2. 3-(3-hydroxyphenyl)propanoate,NADH:oxygen oxidoreductase (2-hydroxylating), EC 1.14.13.127
   H2O + NAD(+) + 3-(2,3-dihydroxyphenyl)propanoate <-> H(+) + NADH(2-) + 3-(3-hydroxyphenyl)propanoate + dioxygen  (intracellular)
   Genes: ROP_15300 or ROP_33340 or ROP_42950 or ROP_53520 or ROP_70970

3. (2E)-3-(3-hydroxyphenyl)prop-2-enoate,NADH:oxygen oxidoreductase (2-hydroxylating), EC 1.14.13.127
   H(+) + NADH(2-) + 3-coumarate + dioxygen <-> 2,3-dihydroxy-trans-cinnamate + H2O + NAD(+)  (intracellular)
   Genes: ROP_15300 or ROP_33340 or ROP_42950 or ROP_53520 or ROP_70970 or MetaCyc_GH0Q_7153_MONOMER

4. R06788, EC 1.13.11.16
   H(+) + 2-hydroxy-6-ketononatrienedioate <-> 2,3-dihydroxy-trans-cinnamate + dioxygen  (intracellular)
   Genes: ROP_70940 or ROP_pROB02_01950 or MetaCyc_GH0Q_8096_MONOMER

5. (2E)-3-(cis-5,6-dihydroxycyclohexa-1,3-dien-1-yl)prop-2-enoate:NAD+ oxidoreductase, EC 1.3.1.87
   H(+) + NADH(2-) + 2,3-dihydroxy-trans-cinnamate <-> (2E)-3-(cis-5,6-dihydroxycyclohexa-1,3-dien-1-yl)prop-2-enoate + NAD(+)  (intracellular)
   Genes: ROP_pROB02_02080 or MetaCyc_GH0Q_8064_MONOMER

6. trans-cinnamate,NADH:oxygen oxidoreductase (2,3-hydroxylating), EC 1.14.12.19
   H(+) + NADH(2-) + dioxygen + (2E)-3-phenylprop-2-enoate <-> (2E)-3-(cis-5,6-dihydroxycyclohexa-1,3-dien-1-yl)prop-2-enoate + NAD(+)  (intracellular)
   Genes: ROP_14890 or ROP_42790 or ROP_42810 or ROP_45680 or ROP_46320 or ROP_53800 or ROP_70800 or ROP_70810 or ROP_pROB02_01600 or ROP_pROB02_01610 or MetaCyc_GH0Q_8059_MONOMER

7. Phenylethylalcohol:NAD+ oxidoreductase, EC 1.1.1.1, 1.1.1.90
   H(+) + NADH(2-) + phenylacetaldehyde <-> 2-phenylethanol + NAD(+)  (intracellular)
   Genes: ROP_45670 or ROP_46940 or ROP_49550 or MetaCyc_GH0Q_502_MONOMER or MetaCyc_GH0Q_8154_MONOMER or MetaCyc_GH0Q_1891_MONOMER or MetaCyc_GH0Q_3386_MONOMER or MetaCyc_GH0Q_4888_MONOMER or MetaCyc_GH0Q_6113_MONOMER or MetaCyc_GH0Q_7172_MONOMER or MetaCyc_GH0Q_7715_MONOMER

8. 3-(cis-5,6-dihydroxycyclohexa-1,3-dien-1-yl)propanoate:NAD+ oxidoreductase, EC 1.3.1.87
   H(+) + NADH(2-) + 3-(2,3-dihydroxyphenyl)propanoate <-> 3-(cis-5,6-dihydroxycyclohexa-1,3-dienyl)propanoate + NAD(+)  (intracellular)
   Genes: ROP_pROB02_02080 or MetaCyc_GH0Q_8064_MONOMER

9. 3-phenylpropanoate,NADH:oxygen oxidoreductase (2,3-hydroxylating), EC 1.14.12.19
   H(+) + NADH(2-) + 3-phenylpropionate + dioxygen <-> 3-(cis-5,6-dihydroxycyclohexa-1,3-dienyl)propanoate + NAD(+)  (intracellular)
   Genes: ROP_14890 or ROP_42790 or ROP_42810 or ROP_45680 or ROP_46320 or ROP_53800 or ROP_70800 or ROP_70810 or ROP_pROB02_01600 or ROP_pROB02_01610

10. (S)-3-hydroxyacyl-CoA:NAD+ oxidoreductase, EC 1.1.1.157, 1.1.1.35
   H(+) + NADH(2-) + 3-oxoadipyl-CoA(5-) <-> 3-hydroxyadipyl-CoA + NAD(+)  (intracellular)
   Genes: ROP_18400 or ROP_19220 or ROP_25840 or ROP_51600 or ROP_pROB02_01510 or ROP_pROB02_01520 or ROP_25300 or ROP_41320 or MetaCyc_GH0Q_1864_MONOMER or MetaCyc_GH0Q_1946_MONOMER or MetaCyc_GH0Q_2031_MONOMER or MetaCyc_GH0Q_2476_MONOMER or MetaCyc_GH0Q_3849_MONOMER or MetaCyc_GH0Q_3906_MONOMER or MetaCyc_GH0Q_4687_MONOMER or MetaCyc_GH0Q_5203_MONOMER or MetaCyc_GH0Q_7165_MONOMER or MetaCyc_GH0Q_8052_MONOMER or MetaCyc_GH0Q_8053_MONOMER

11. (3S)-3-hydroxyacyl-CoA hydro-lyase, EC 4.2.1.17
   H2O + 2,3-didehydroadipoyl-CoA <-> 3-hydroxyadipyl-CoA  (intracellular)
   Genes: ROP_12410 or ROP_16110 or ROP_17900 or ROP_19990 or ROP_28890 or ROP_41680 or ROP_43080 or ROP_44960 or ROP_44970 or ROP_45390 or ROP_47500 or ROP_47870 or ROP_50970 or ROP_65060 or ROP_71540 or ROP_72080 or ROP_25300 or ROP_41320

12. acetaldehyde:NAD+ oxidoreductase (CoA-acetylating), EC 1.2.1.10
   H(+) + NADH(2-) + acetyl-CoA(4-) <-> CoA + acetaldehyde + NAD(+)  (intracellular)
   Genes: ROP_34170 or ROP_44490 or ROP_pROB02_02250 or MetaCyc_GH0Q_8023_MONOMER or MetaCyc_GH0Q_8040_MONOMER or MetaCyc_GH0Q_8098_MONOMER or MetaCyc_GH0Q_7440_MONOMER or MetaCyc_GH0Q_7613_MONOMER or MetaCyc_GH0Q_112_MONOMER or MetaCyc_GH0Q_122_MONOMER or MetaCyc_GH0Q_499_MONOMER or MetaCyc_GH0Q_507_MONOMER or MetaCyc_GH0Q_536_MONOMER or MetaCyc_GH0Q_1485_MONOMER or MetaCyc_GH0Q_1692_MONOMER or MetaCyc_GH0Q_1800_MONOMER or MetaCyc_GH0Q_1808_MONOMER or MetaCyc_GH0Q_2357_MONOMER or MetaCyc_GH0Q_2370_MONOMER or MetaCyc_GH0Q_2444_MONOMER or MetaCyc_GH0Q_2551_MONOMER or MetaCyc_GH0Q_2613_MONOMER or MetaCyc_GH0Q_2720_MONOMER or MetaCyc_GH0Q_2786_MONOMER or MetaCyc_GH0Q_2830_MONOMER or MetaCyc_GH0Q_2882_MONOMER or MetaCyc_GH0Q_2896_MONOMER or MetaCyc_GH0Q_3045_MONOMER or MetaCyc_GH0Q_3194_MONOMER or MetaCyc_GH0Q_3227_MONOMER or MetaCyc_GH0Q_3872_MONOMER or MetaCyc_GH0Q_4318_MONOMER or MetaCyc_GH0Q_4540_MONOMER or MetaCyc_GH0Q_4567_MONOMER or MetaCyc_GH0Q_4604_MONOMER or MetaCyc_GH0Q_4720_MONOMER or MetaCyc_GH0Q_4799_MONOMER or MetaCyc_GH0Q_5275_MONOMER or MetaCyc_GH0Q_5623_MONOMER or MetaCyc_GH0Q_5707_MONOMER or MetaCyc_GH0Q_5824_MONOMER or MetaCyc_GH0Q_6214_MONOMER or MetaCyc_GH0Q_6755_MONOMER or MetaCyc_GH0Q_7171_MONOMER or MetaCyc_GH0Q_7195_MONOMER or MetaCyc_GH0Q_3443_MONOMER or MetaCyc_GH0Q_3760_MONOMER or MetaCyc_GH0Q_4487_MONOMER or MetaCyc_GH0Q_5449_MONOMER or MetaCyc_GH0Q_5907_MONOMER or MetaCyc_GH0Q_8126_MONOMER

13. 4-hydroxy-2-oxopentanoate pyruvate-lyase (acetaldehyde-forming), EC 4.1.3.39
   pyruvate + acetaldehyde <-> 4-hydroxy-2-oxopentanoate  (intracellular)
   Genes: ROP_34160 or ROP_37360 or ROP_44500 or ROP_54050 or ROP_58620 or ROP_pROB02_02240 or MetaCyc_GH0Q_8097_MONOMER or MetaCyc_GH0Q_8099_MONOMER or MetaCyc_GH0Q_8100_MONOMER or MetaCyc_GH0Q_8125_MONOMER or MetaCyc_GH0Q_3442_MONOMER or MetaCyc_GH0Q_3761_MONOMER or MetaCyc_GH0Q_4488_MONOMER or MetaCyc_GH0Q_5448_MONOMER or MetaCyc_GH0Q_5908_MONOMER

14. R02601, EC 4.2.1.-, 4.2.1.80
   H2O + 2-Hydroxy-2,4-pentadienoate <-> 4-hydroxy-2-oxopentanoate  (intracellular)
   Genes: ROP_pROB02_02260 or MetaCyc_GH0Q_3403_MONOMER or MetaCyc_GH0Q_3444_MONOMER or MetaCyc_GH0Q_3775_MONOMER or MetaCyc_GH0Q_4486_MONOMER or MetaCyc_GH0Q_5461_MONOMER or MetaCyc_GH0Q_5906_MONOMER or MetaCyc_GH0Q_8127_MONOMER

15. L-phenylalanine:NAD+ oxidoreductase (deaminating), EC 1.4.1.20, 1.4.1.9
   H2O + NAD(+) + L-phenylalanine <-> H(+) + NADH(2-) + NH4(+) + keto-phenylpyruvate  (intracellular)
   Genes: ROP_07560 or ROP_09090 or ROP_09760 or ROP_28320 or ROP_40030

16. Phenethylamine:oxygen oxidoreductase (deaminating), EC 1.4.3.21, 1.4.3.22, 1.4.3.4, 1.4.3.6
   H2O + dioxygen + phenylethylamine <-> NH4(+) + hydrogen peroxide + phenylacetaldehyde  (intracellular)
   Genes: ROP_23340 or ROP_25580 or ROP_56620 or ROP_04530 or ROP_14410 or ROP_16910 or ROP_28640 or ROP_57750 or MetaCyc_GH0Q_2360_MONOMER or MetaCyc_GH0Q_2584_MONOMER or MetaCyc_GH0Q_5705_MONOMER

17. D-phenylalanine:acceptor oxidoreductase (deaminating), EC 1.4.99.1
   H2O + D-phenylalanine zwitterion + an oxidized electron acceptor <-> NH4(+) + keto-phenylpyruvate + AH2  (intracellular)
   Genes: ROP_18690

18. 2-phenylacetamide amidohydrolase, EC 3.5.1.4
   H(+) + H2O + 2-phenylacetamide <-> H(+) + NH4(+) + phenylacetate  (intracellular)
   Genes: ROP_09580 or ROP_27980 or ROP_37880 or ROP_38890 or ROP_43220 or ROP_48950

19. L-Phenylalanine:oxygen oxidoreductase (deaminating), EC 1.4.3.2
   H2O + dioxygen + L-phenylalanine <-> NH4(+) + keto-phenylpyruvate + hydrogen peroxide  (intracellular)
   Genes: ROP_07560 or ROP_09090 or ROP_09760 or ROP_28320 or ROP_40030

20. Phenylpyruvate:oxygen oxidoreductase (hydroxylating,decarboxylating), EC 1.13.11.27
   CO(2) + (2-hydroxyphenyl)acetate <-> keto-phenylpyruvate + dioxygen  (intracellular)
   Genes: ROP_10840 or ROP_17120 or ROP_27660 or ROP_51350 or MetaCyc_GH0Q_1093_MONOMER or MetaCyc_GH0Q_1736_MONOMER or MetaCyc_GH0Q_2792_MONOMER or MetaCyc_GH0Q_5178_MONOMER

21. L-Phenylalanine:oxygen 2-oxidoreductase (decarboxylating), EC 1.11.1.21, 1.11.1.7
   dioxygen + L-phenylalanine <-> CO(2) + 2-phenylacetamide  (intracellular)
   Genes: ROP_53190

22. phenylacetyl-CoA:oxygen oxidoreductase (1,2-epoxidizing), EC 1.14.13.149
   H2O + 2-(1,2-epoxy-1,2-dihydrophenyl)acetyl-CoA + NADP(+) <-> H(+) + dioxygen + phenylacetyl-CoA(4-) + NADPH  (intracellular)
   Genes: ROP_25780 or ROP_25790 or ROP_25800 or ROP_25810 or ROP_25820 or MetaCyc_GH0Q_2608_MONOMER

23. Phenylacetate:CoA ligase, EC 6.2.1.-, 6.2.1.30
   diphosphate(3-) + AMP + phenylacetyl-CoA(4-) <-> CoA + ATP + phenylacetate  (intracellular)
   Genes: ROP_25770 or ROP_58030 or MetaCyc_GH0Q_2603_MONOMER

24. R09840, EC 3.1.2.-
   H2O + phenylacetyl-CoA(4-) <-> H(+) + CoA + phenylacetate  (intracellular)
   Genes: ROP_25890

25. L-Phenylalanine:2-oxoglutarate aminotransferase, EC 2.6.1.1, 2.6.1.24, 2.6.1.42, 2.6.1.5, 2.6.1.57, 2.6.1.58, 2.6.1.60, 2.6.1.7, 2.6.1.9
   2-oxoglutarate + L-phenylalanine <-> keto-phenylpyruvate + L-glutamate  (intracellular)
   Genes: ROP_07560 or ROP_09090 or ROP_09760 or ROP_40030 or ROP_28320 or MetaCyc_GH0Q_2858_MONOMER or MetaCyc_GH0Q_4153_MONOMER or MetaCyc_GH0Q_4032_MONOMER

26. L-phenylalanine:pyruvate aminotransferase, EC 2.6.1.58
   pyruvate + L-phenylalanine <-> keto-phenylpyruvate + L-alanine zwitterion  (intracellular)
   Genes: ROP_07560 or ROP_09090 or ROP_09760 or ROP_28320 or ROP_40030

27. N-Benzoylglycine amidohydrolase, EC 3.5.1.32
   benzoate + glycine <-> N-benzoylglycine + H2O  (intracellular)
   Genes: ROP_22290 or ROP_26330

28. 2-(1,2-epoxy-1,2-dihydrophenyl)acetyl-CoA isomerase, EC 5.3.3.18
   oxepin-CoA <-> 2-(1,2-epoxy-1,2-dihydrophenyl)acetyl-CoA  (intracellular)
   Genes: ROP_25830 or ROP_65640 or ROP_71500 or MetaCyc_GH0Q_2609_MONOMER

29. 2-oxepin-2(3H)-ylideneacetyl-CoA hydrolyase, EC 3.7.1.16
   H2O + oxepin-CoA <-> 3-oxo-5,6-dehydrosuberyl-CoA semialdehyde  (intracellular)
   Genes: ROP_25870 or MetaCyc_GH0Q_2613_MONOMER

30. 3-oxo-5,6-dehydrosuberyl-CoA semialdehyde:NADP+ oxidoreductase, EC 1.17.1.7
   H2O + 3-oxo-5,6-dehydrosuberyl-CoA semialdehyde + NADP(+) <-> 2 H(+) + 3-oxo-5,6-dehydrosuberyl-CoA + NADPH  (intracellular)
   Genes: ROP_25870 or MetaCyc_GH0Q_2613_MONOMER

31. R09839
   CoA + 3-oxo-5,6-dehydrosuberyl-CoA <-> acetyl-CoA(4-) + 2,3-didehydroadipoyl-CoA  (intracellular)
   Genes: ROP_25830 or ROP_65640 or ROP_71500

32. Succinyl-CoA:acetyl-CoA C-acyltransferase, EC 2.3.1.-, 2.3.1.16, 2.3.1.174
   CoA + 3-oxoadipyl-CoA(5-) <-> acetyl-CoA(4-) + succinyl-CoA(5-)  (intracellular)
   Genes: ROP_20070 or ROP_26220 or ROP_68380 or ROP_pROB02_01010

33. 4-Coumarate:CoA ligase (AMP-forming), EC 6.2.1.12
   diphosphate(3-) + AMP + 4-coumaroyl-CoA <-> CoA + ATP + trans-4-coumarate  (intracellular)
   Genes: MetaCyc_GH0Q_1767_MONOMER or MetaCyc_GH0Q_2030_MONOMER or MetaCyc_GH0Q_3090_MONOMER

34. R06789, EC 3.7.1.-, 3.7.1.14
   H2O + 2-hydroxy-6-ketononatrienedioate <-> H(+) + fumarate(2-) + 2-Hydroxy-2,4-pentadienoate  (intracellular)

Genes: ROP_34160, ROP_37360, ROP_44500, ROP_54050, ROP_58620, ROP_pROB02_02240, MetaCyc_GH0Q_8097_MONOMER, MetaCyc_GH0Q_8099_MONOMER, MetaCyc_GH0Q_8100_MONOMER, MetaCyc_GH0Q_8125_MONOMER, MetaCyc_GH0Q_3442_MONOMER, MetaCyc_GH0Q_3761_MONOMER, MetaCyc_GH0Q_4488_MONOMER, MetaCyc_GH0Q_5448_MONOMER, MetaCyc_GH0Q_5908_MONOMER, ROP_25770, ROP_58030, MetaCyc_GH0Q_2603_MONOMER, ROP_pROB02_02260, MetaCyc_GH0Q_3403_MONOMER, MetaCyc_GH0Q_3444_MONOMER, MetaCyc_GH0Q_3775_MONOMER, MetaCyc_GH0Q_4486_MONOMER, MetaCyc_GH0Q_5461_MONOMER, MetaCyc_GH0Q_5906_MONOMER, MetaCyc_GH0Q_8127_MONOMER, ROP_70940, ROP_pROB02_01950, MetaCyc_GH0Q_8096_MONOMER, ROP_15300, ROP_33340, ROP_42950, ROP_53520, ROP_70970, MetaCyc_GH0Q_7153_MONOMER, ROP_23340, ROP_25580, ROP_56620, ROP_04530, ROP_14410, ROP_16910, ROP_28640, ROP_57750, MetaCyc_GH0Q_2360_MONOMER, MetaCyc_GH0Q_2584_MONOMER, MetaCyc_GH0Q_5705_MONOMER, ROP_10840, ROP_17120, ROP_27660, ROP_51350, MetaCyc_GH0Q_1093_MONOMER, MetaCyc_GH0Q_1736_MONOMER, MetaCyc_GH0Q_2792_MONOMER, MetaCyc_GH0Q_5178_MONOMER, ROP_07560, ROP_09090, ROP_09760, ROP_40030, ROP_28320, MetaCyc_GH0Q_2858_MONOMER, MetaCyc_GH0Q_4153_MONOMER, MetaCyc_GH0Q_4032_MONOMER, ROP_18690, ROP_45670, ROP_46940, ROP_49550, MetaCyc_GH0Q_502_MONOMER, MetaCyc_GH0Q_8154_MONOMER, MetaCyc_GH0Q_1891_MONOMER, MetaCyc_GH0Q_3386_MONOMER, MetaCyc_GH0Q_4888_MONOMER, MetaCyc_GH0Q_6113_MONOMER, MetaCyc_GH0Q_7172_MONOMER, MetaCyc_GH0Q_7715_MONOMER, ROP_09580, ROP_27980, ROP_37880, ROP_38890, ROP_43220, ROP_48950, ROP_14890, ROP_42790, ROP_42810, ROP_45680, ROP_46320, ROP_53800, ROP_70800, ROP_70810, ROP_pROB02_01600, ROP_pROB02_01610, MetaCyc_GH0Q_8059_MONOMER, ROP_pROB02_02080, MetaCyc_GH0Q_8064_MONOMER, ROP_22290, ROP_26330, ROP_53190, ROP_25780, ROP_25790, ROP_25800, ROP_25810, ROP_25820, MetaCyc_GH0Q_2608_MONOMER, ROP_25830, ROP_65640, ROP_71500, MetaCyc_GH0Q_2609_MONOMER, ROP_25870, MetaCyc_GH0Q_2613_MONOMER, ROP_12410, ROP_16110, ROP_17900, ROP_19990, ROP_28890, ROP_41680, ROP_43080, ROP_44960, ROP_44970, ROP_45390, ROP_47500, ROP_47870, ROP_50970, ROP_65060, ROP_71540, ROP_72080, ROP_25300, ROP_41320, ROP_18400, ROP_19220, ROP_25840, ROP_51600, ROP_pROB02_01510, ROP_pROB02_01520, MetaCyc_GH0Q_1864_MONOMER, MetaCyc_GH0Q_1946_MONOMER, MetaCyc_GH0Q_2031_MONOMER, MetaCyc_GH0Q_2476_MONOMER, MetaCyc_GH0Q_3849_MONOMER, MetaCyc_GH0Q_3906_MONOMER, MetaCyc_GH0Q_4687_MONOMER, MetaCyc_GH0Q_5203_MONOMER, MetaCyc_GH0Q_7165_MONOMER, MetaCyc_GH0Q_8052_MONOMER, MetaCyc_GH0Q_8053_MONOMER, ROP_25890, ROP_20070, ROP_26220, ROP_68380, ROP_pROB02_01010, ROP_34170, ROP_44490, ROP_pROB02_02250, MetaCyc_GH0Q_8023_MONOMER, MetaCyc_GH0Q_8040_MONOMER, MetaCyc_GH0Q_8098_MONOMER, MetaCyc_GH0Q_7440_MONOMER, MetaCyc_GH0Q_7613_MONOMER, MetaCyc_GH0Q_112_MONOMER, MetaCyc_GH0Q_122_MONOMER, MetaCyc_GH0Q_499_MONOMER, MetaCyc_GH0Q_507_MONOMER, MetaCyc_GH0Q_536_MONOMER, MetaCyc_GH0Q_1485_MONOMER, MetaCyc_GH0Q_1692_MONOMER, MetaCyc_GH0Q_1800_MONOMER, MetaCyc_GH0Q_1808_MONOMER, MetaCyc_GH0Q_2357_MONOMER, MetaCyc_GH0Q_2370_MONOMER, MetaCyc_GH0Q_2444_MONOMER, MetaCyc_GH0Q_2551_MONOMER, MetaCyc_GH0Q_2720_MONOMER, MetaCyc_GH0Q_2786_MONOMER, MetaCyc_GH0Q_2830_MONOMER, MetaCyc_GH0Q_2882_MONOMER, MetaCyc_GH0Q_2896_MONOMER, MetaCyc_GH0Q_3045_MONOMER, MetaCyc_GH0Q_3194_MONOMER, MetaCyc_GH0Q_3227_MONOMER, MetaCyc_GH0Q_3872_MONOMER, MetaCyc_GH0Q_4318_MONOMER, MetaCyc_GH0Q_4540_MONOMER, MetaCyc_GH0Q_4567_MONOMER, MetaCyc_GH0Q_4604_MONOMER, MetaCyc_GH0Q_4720_MONOMER, MetaCyc_GH0Q_4799_MONOMER, MetaCyc_GH0Q_5275_MONOMER, MetaCyc_GH0Q_5623_MONOMER, MetaCyc_GH0Q_5707_MONOMER, MetaCyc_GH0Q_5824_MONOMER, MetaCyc_GH0Q_6214_MONOMER, MetaCyc_GH0Q_6755_MONOMER, MetaCyc_GH0Q_7171_MONOMER, MetaCyc_GH0Q_7195_MONOMER, MetaCyc_GH0Q_3443_MONOMER, MetaCyc_GH0Q_3760_MONOMER, MetaCyc_GH0Q_4487_MONOMER, MetaCyc_GH0Q_5449_MONOMER, MetaCyc_GH0Q_5907_MONOMER, MetaCyc_GH0Q_8126_MONOMER, MetaCyc_GH0Q_1767_MONOMER, MetaCyc_GH0Q_2030_MONOMER, MetaCyc_GH0Q_3090_MONOMER